Cell wall organisation > cellulose > cellulose synthase complex (CSC) > CSC components > class-A endo-1,4-beta-glucanase (KOR)
Arabidopsis thaliana, MapMan bin assignment (PLAZA 5.0)

Identifier: 21.1.1.1.2
Parent bin: Cell wall organisation > cellulose > cellulose synthase complex (CSC) > CSC components

Genes assigned to this bin (3):
- GH9A1 (glycosyl hydrolase 9A1)
- GH9A3 (glycosyl hydrolase 9A3)
- KOR2 (Six-hairpin glycosidases superfamily protein)
